Fructose and mannose metabolism - Kytococcus sedentarius
KEGG pathway kse00051
Organism: Kytococcus sedentarius (Prokaryotes > Bacteria > Actinomycetota > Kytococcus)
The steps and any description are KEGG's general ones. This genome's genes are matched to them by orthology.
Class: Metabolism > Carbohydrate metabolism

## GDP-Man biosynthesis, Fru-6P => GDP-Man (module M01000, complete in this genome)
1) D-Fructose 6-phosphate <=> D-Mannose 6-phosphate. D-Mannose 6-phosphate <=> D-Fructose 6-phosphate (R00772, EC 5.3.1.8). Catalysed by mannose-6-phosphate isomerase: Ksed_18490.
2) D-Mannose 6-phosphate <=> D-Mannose 1-phosphate (R01818, EC 5.4.2.8). Catalysed by phosphomannomutase: Ksed_08160, Ksed_08560.
3) D-Mannose 1-phosphate => GDP-mannose. GTP + D-Mannose 1-phosphate <=> Diphosphate + GDP-mannose (R00885, EC 2.7.7.13). Catalysed by mannose-1-phosphate guanylyltransferase: Ksed_07880.

## Further reactions
  D-Fructose => D-Fructose 6-phosphate. ATP + D-Fructose <=> ADP + D-Fructose 6-phosphate (R00760, EC 2.7.1.4). Catalysed by fructokinase: Ksed_20450.
  D-Fructose 6-phosphate => D-Fructose 1,6-bisphosphate. ATP + D-Fructose 6-phosphate <=> ADP + D-Fructose 1,6-bisphosphate (R00756, EC 2.7.1.11). Catalysed by ATP-dependent phosphofructokinase / diphosphate-dependent phosphofructokinase: Ksed_08980.
  D-Fructose 1,6-bisphosphate => D-Fructose 6-phosphate. D-Fructose 1,6-bisphosphate + H2O <=> D-Fructose 6-phosphate + Orthophosphate (R00762, EC 3.1.3.11). Catalysed by fructose-1,6-bisphosphatase II: Ksed_20440.
  D-Fructose 6-phosphate <=> D-Fructose 1,6-bisphosphate. Diphosphate + D-Fructose 6-phosphate <=> Orthophosphate + D-Fructose 1,6-bisphosphate (R00764, EC 2.7.1.90). Catalysed by ATP-dependent phosphofructokinase / diphosphate-dependent phosphofructokinase: Ksed_08980.
  D-Fructose 1,6-bisphosphate <=> D-Glyceraldehyde 3-phosphate. D-Fructose 1,6-bisphosphate <=> Glycerone phosphate + D-Glyceraldehyde 3-phosphate (R01068, EC 4.1.2.13). Catalysed by fructose-bisphosphate aldolase, class II: Ksed_05650.
  D-Glyceraldehyde 3-phosphate <=> Glycerone phosphate (R01015, EC 5.3.1.1). Catalysed by triosephosphate isomerase (TIM): Ksed_13130.
  D-Fructose 1-phosphate <=> Glycerone phosphate + D-Glyceraldehyde (R02568, EC 4.1.2.13). Catalysed by fructose-bisphosphate aldolase, class II: Ksed_05650.
  D-Allose 6-phosphate <=> D-Allulose 6-phosphate (R09030, EC 5.3.1.6). Catalysed by ribose 5-phosphate isomerase B: Ksed_09040.

## Compounds on the reference map, across all species
D-Fructose 6-phosphate; D-Fructose; GDP-mannose; Glycerone phosphate; D-Glyceraldehyde 3-phosphate; D-Mannose; (S)-Lactate; L-Sorbose; alpha-D-Glucose; D-Mannose 6-phosphate; GDP-L-fucose; D-Fructose 1,6-bisphosphate; Mannitol; (S)-Lactaldehyde; Mannan; L-Rhamnose; D-Glyceraldehyde; D-Mannose 1-phosphate; D-Mannitol 1-phosphate; beta-D-Fructose 2,6-bisphosphate; D-Sorbitol; L-Rhamnulose; GDP-D-mannuronate; L-Fucose; D-Fructose 1-phosphate; Sorbitol 6-phosphate; L-Fuculose 1-phosphate; L-Rhamnulose 1-phosphate; GDP-4-dehydro-6-deoxy-D-mannose; Fructan; D-Allose; L-Fuconate; L-Fuculose; (Alginate)n; L-Rhamnonate; L-Rhamnofuranose; 1,4-beta-D-Mannan; Sorbose 1-phosphate; D-Allose 6-phosphate; GDP-6-deoxy-D-talose; L-Fucose 1-phosphate; L-Rhamnono-1,4-lactone; GDP-6-deoxy-D-mannose; beta-D-Fructose 2-phosphate; 2-Dehydro-3-deoxy-L-fuconate; 2-Dehydro-3-deoxy-L-rhamnonate; (beta-D-Mannuronate)n; Oligouronide with 4-deoxy-alpha-L-erythro-hex-4-enopyranuronosyl group; ADP-mannose; 2-(alpha-D-Mannosyl)-3-phosphoglycerate; 2-O-(alpha-D-Mannosyl)-D-glycerate; L-Fucono-1,5-lactone; D-Allulose 6-phosphate; 2,4-Diketo-3-deoxy-L-fuconate; beta-L-Fucopyranose

## Modules complete in this genome
  GDP-Man biosynthesis, Fru-6P => GDP-Man (M01000)

## Related pathways
  Glycolysis / Gluconeogenesis; Galactose metabolism; Ascorbate and aldarate metabolism; Amino sugar and nucleotide sugar metabolism; Pyruvate metabolism
